DTTP biosynthesis in Paenibacillus bovis

Class: Pyrimidine metabolism. Proteins placed by automatic annotation (unreviewed entries).

Member: thymidylate synthase (EC 2.1.1.45). Genes: thyA (AR543_15150, A0A172ZI47)
  dUMP + (6R)-5,10-methylene-5,6,7,8-tetrahydrofolate = 7,8-dihydrofolate + dTMP [RHEA:12104]
